# RNA processing > RNA modification > tRNA methylation > tRNA cytidine-methyltransferase (TRM140)

Organism: Spirodela polyrhiza
Source: MapMan bin assignment (PLAZA 5.0)

Genes assigned to this bin (1):
- Spipo1G0013000

Identifier: 16.5.7.13
Parent bin: RNA processing > RNA modification > tRNA methylation
